A KEGG organism pathway
Organism: Pyrgilauda ruficollis (rufous-necked snowfinch) (Eukaryotes > Animals > Birds > Passeriformes)
Derived from the reference map by orthology, which does not show that the pathway is active here.

Interactions and regulation (reference wiring, genes placed by orthology):
  Key: -> activation, -| inhibition, => induced expression, =| repressed expression, --- binding, -+- dissociation, ..> indirect effect, -/- lost interaction, ... state change.
  VAMP1/121349216 [VAMP2] -> the complex of SNAP23 + STX1A group (STX1A, STX3, STX2, 121363186 [STX1B_2_3])
  VAMP4 -> the complex of SNAP23 + STX1A group
  VAMP4 -> the complex of STX16 + STX6 + VTI1B/VTI1A
  YKT6 -> the complex of VTI1B/VTI1A + STX8 + STX7
  BET1L/BET1 -> the complex of SEC22B + GOSR2
  SEC22B -> the complex of BNIP1 + USE1 + STX18

Genes:
  STX1A (121362942): syntaxin 1A [K04560]
  STX3 (121355173): syntaxin 1B/2/3 [K08486]
  121363186: syntaxin 1B/2/3 [K08486]
  STX2 (121364873): syntaxin 1B/2/3 [K08486]
  STX11 (121355001): syntaxin 11 [K08487]
  STX19 (121360428): syntaxin 11 [K08487]
  STX7 (121354915): syntaxin 7 [K08488]
  STX16 (121359486): syntaxin 16 [K08489]
  STX17 (121358386): syntaxin 17 [K08491]
  STX18 (121365787): syntaxin 18 [K08492]
  VTI1B (121349570): vesicle transport through interaction with t-SNAREs 1 [K08493]
  VTI1A (121350329): vesicle transport through interaction with t-SNAREs 1 [K08493]
  GOSR1 (121361662): Golgi SNAP receptor complex member 1 [K08495]
  GOSR2 (121350572): Golgi SNAP receptor complex member 2 [K08496]
  BNIP1 (121365646): protein transport protein SEC20 [K08497]
  STX6 (121359810): syntaxin 6 [K08498]
  STX8 (121355487): syntaxin 8 [K08501]
  BET1L (121352307): blocked early in transport 1 [K08504]
  BET1 (121352873): blocked early in transport 1 [K08504]
  USE1 (121361623): unconventional SNARE in the endoplasmic reticulum protein 1 [K08507]
  SNAP23 (121349557): synaptosomal-associated protein 23 [K08508]
  SNAP29 (121364896): synaptosomal-associated protein 29 [K08509]
  VAMP1 (121351598): vesicle-associated membrane protein 1 [K08510]
  VAMP8 (121359971): vesicle-associated membrane protein 8 [K08512]
  VAMP4 (121359855): vesicle-associated membrane protein 4 [K08513]
  121359980: vesicle-associated membrane protein 5 [K08514]
  VAMP7 (121362812): vesicle-associated membrane protein 7 [K08515]
  YKT6 (121359907): synaptobrevin homolog YKT6 [K08516]
  SEC22B (121359728): vesicle transport protein SEC22 [K08517]
  121349216: vesicle-associated membrane protein 2-like [K13504]

Name of this pathway: SNARE interactions in vesicular transport - Pyrgilauda ruficollis (rufous-necked snowfinch)
KEGG pathway pruf04130
Class: Genetic Information Processing > Folding, sorting and degradation
